IMP biosynthesis via salvage pathway in Psychrosphaera saromensis

Class: Purine metabolism. Proteins placed by automatic annotation (unreviewed entries).

Sub-pathway: IMP from inosine
Step 1 of 1: inosine kinase (EC 2.7.1.73). Genes: gsk (BTO11_05600, A0A2S7UVA0)
  inosine + ATP = IMP + ADP + H(+) [RHEA:21140]
  guanosine + ATP = GMP + ADP + H(+) [RHEA:27710]
